Amino Acid Metabolism in Pseudoruegeria aquimaris CECT 7680
Subsystem of EMBL GEMs Pseudoruegeria aquimaris CECT 7680, a genome-scale metabolic model of Pseudoruegeria aquimaris CECT 7680. It holds 4 reactions and 5 genes.
The model file names no subsystems; reactions are grouped by the subsystem or pathway that their identifiers have in BiGG, VMH, KEGG or MetaCyc, so a group may be only a fragment of its pathway.

1. L-alanine dehydrogenase (ALAD_L), EC 1.4.1.1
   L-Alanine + H2O + Nicotinamide adenine dinucleotide → H+ + Nicotinamide adenine dinucleotide - reduced + Ammonium + Pyruvate  (cytosol)
   Genes: WP_085869866.1

2. Carboxyspermidine dehydrogenase (CSPMDDH), EC 1.5.1.43
   L-Aspartate 4-semialdehyde + H+ + Nicotinamide adenine dinucleotide phosphate - reduced + Putrescine → H2O + Nicotinamide adenine dinucleotide phosphate + Carboxyspermidine  (cytosol)
   Genes: WP_085866773.1

3. Carboxynorspermidine decarboxylase (CSPMDDC), EC 4.1.1.96
   H+ + Carboxyspermidine → CO2 + Spermidine  (cytosol)
   Genes: WP_085866772.1

4. Ornithine transacetylase (ORNTAC), EC 2.3.1.35
   N2-Acetyl-L-ornithine + L-Glutamate ⇌ N-Acetyl-L-glutamate + Ornithine  (cytosol)
   Genes: WP_085867631.1 or WP_085868147.1

Genes: WP_085869866.1, WP_085866772.1, WP_085866773.1, WP_085867631.1, WP_085868147.1